Organism: Solanum lycopersicum
Source: MapMan bin assignment (MapMan store resource 539)

Genes assigned to this bin (1):
- LOC101264803 (uncharacterized LOC101264803)

MapMan bin: Protein modification > lipidation > Cys-linked prenylation > farnesylcysteine recycling > farnesol dehydrogenase (FLDH)
Identifier: 18.3.2.2.2
Parent bin: Protein modification > lipidation > Cys-linked prenylation > farnesylcysteine recycling
